# CG16704
Organism: Drosophila melanogaster

Receptors in cell-cell communication lists:
1. CG11836: listed by FlyPhoneDB2; other; moderate rank; prediction
2. CG18735: listed by FlyPhoneDB2; other; moderate rank; prediction
3. CG31954: listed by FlyPhoneDB2; other; moderate rank; prediction
4. Np: listed by FlyPhoneDB2; other; moderate rank; prediction
5. Sb (Serine proteinase stubble): listed by FlyPhoneDB2; other; moderate rank; prediction
6. Try29F: listed by FlyPhoneDB2; other; moderate rank; prediction